Galactose metabolism - Parvicella tangerina
KEGG pathway ptan00052
Organism: Parvicella tangerina (Prokaryotes > Bacteria > Bacteroidota > Parvicella)
The steps and any description are KEGG's general ones. This genome's genes are matched to them by orthology.
Only part of this genome's gene assignments is listed here.
Class: Metabolism > Carbohydrate metabolism

Reactions:
UDP-alpha-D-galactose <=> UDP-glucose. UDP-glucose <=> UDP-alpha-D-galactose (R00291, EC 5.1.3.2). Catalysed by UDP-glucose 4-epimerase: galE (CRYO30217_00085).
D-Tagatose 6-phosphate <=> D-Tagatose 1,6-bisphosphate. D-Tagatose 6-phosphate + ATP <=> D-Tagatose 1,6-bisphosphate + ADP (R03236, EC 2.7.1.11). Catalysed by 6-phosphofructokinase 1: pfkA (CRYO30217_01128).
D-Tagatose 6-phosphate <=> D-Tagatose 1,6-bisphosphate. CTP + D-Tagatose 6-phosphate <=> CDP + D-Tagatose 1,6-bisphosphate (R03237, EC 2.7.1.11). Catalysed by 6-phosphofructokinase 1: pfkA.
D-Tagatose 6-phosphate <=> D-Tagatose 1,6-bisphosphate. UTP + D-Tagatose 6-phosphate <=> UDP + D-Tagatose 1,6-bisphosphate (R03238, EC 2.7.1.11). Catalysed by 6-phosphofructokinase 1: pfkA.
D-Tagatose 6-phosphate <=> D-Tagatose 1,6-bisphosphate. ITP + D-Tagatose 6-phosphate <=> IDP + D-Tagatose 1,6-bisphosphate (R03239, EC 2.7.1.11). Catalysed by 6-phosphofructokinase 1: pfkA.
